Spermidine biosynthesis in Rheinheimera lutimaris

Class: Amine and polyamine biosynthesis. Proteins placed by automatic annotation (unreviewed entries).

Sub-pathway: spermidine from putrescine
Step 1 of 1: spermidine synthase (EC 2.5.1.16). Genes: speE (HRH59_13300, A0A7Y5AT24)
  S-adenosyl 3-(methylsulfanyl)propylamine + putrescine = S-methyl-5'-thioadenosine + spermidine + H(+) [RHEA:12721]
